EMBL GEMs Lysobacter daejeonensis GH1 9: Tyrosine, Tryptophan, and Phenylalanine Metabolism
Organism: Lysobacter daejeonensis GH1 9
19 reactions and 22 genes.
The model file names no subsystems; reactions are grouped by the subsystem or pathway that their identifiers have in BiGG, VMH, KEGG or MetaCyc, so a group may be only a fragment of its pathway.

1. 3-deoxy-D-arabino-heptulosonate 7-phosphate synthetase, EC 2.5.1.54
   D-Erythrose 4-phosphate + H2O + Phosphoenolpyruvate → 2-Dehydro-3-deoxy-D-arabino-heptonate 7-phosphate + Phosphate  (cytosol)

2. 3-dehydroquinate synthase, EC 4.2.3.4
   2-Dehydro-3-deoxy-D-arabino-heptonate 7-phosphate → 3-Dehydroquinate + Phosphate  (cytosol)
   Genes: WP_036137005.1

3. 3-dehydroquinate dehydratase, irreversible, EC 4.2.1.10
   3-Dehydroquinate → 3-Dehydroshikimate + H2O  (cytosol)
   Genes: WP_036136588.1

4. Shikimate dehydrogenase, EC 1.1.1.282
   3-Dehydroshikimate + H+ + NADPH ⇌ NADP+ + Shikimate  (cytosol)
   Genes: WP_036137607.1

5. Shikimate kinase, EC 2.7.1.71
   ATP + Shikimate → ADP + H+ + Shikimate 5-phosphate  (cytosol)
   Genes: WP_036137003.1

6. 3-phosphoshikimate 1-carboxyvinyltransferase, EC 2.5.1.19
   Phosphoenolpyruvate + Shikimate 5-phosphate ⇌ 5-O-(1-Carboxyvinyl)-3-phosphoshikimate + Phosphate  (cytosol)
   Genes: WP_036137429.1

7. Chorismate synthase, EC 4.2.3.5
   5-O-(1-Carboxyvinyl)-3-phosphoshikimate → Chorismate + Phosphate  (cytosol)
   Genes: WP_052107875.1

8. Anthranilate synthase, EC 4.1.3.27
   Chorismate + L-Glutamine → Anthranilate + L-Glutamate + H+ + Pyruvate  (cytosol)
   Genes: (WP_036135373.1 and WP_036135856.1) or (WP_036135850.1 and WP_036135856.1)

9. Anthranilate phosphoribosyltransferase, EC 2.4.2.18
   Anthranilate + 5-Phospho-alpha-D-ribose 1-diphosphate → Diphosphate + N-(5-Phospho-D-ribosyl)anthranilate  (cytosol)
   Genes: WP_036135858.1

10. Phosphoribosylanthranilate isomerase (irreversible), EC 5.3.1.24
   N-(5-Phospho-D-ribosyl)anthranilate → 1-(2-Carboxyphenylamino)-1-deoxy-D-ribulose 5-phosphate  (cytosol)
   Genes: WP_052107877.1

11. Indole-3-glycerol-phosphate synthase, EC 4.1.1.48
   1-(2-Carboxyphenylamino)-1-deoxy-D-ribulose 5-phosphate + H+ → C'-(3-Indolyl)-glycerol 3-phosphate + CO2 + H2O  (cytosol)
   Genes: WP_036135862.1

12. Tryptophan synthase (indoleglycerol phosphate), EC 4.2.1.20
   C'-(3-Indolyl)-glycerol 3-phosphate + L-Serine → Glyceraldehyde 3-phosphate + H2O + L-Tryptophan  (cytosol)
   Genes: WP_036134952.1 and WP_084087159.1

13. Tryptophan synthase (indoleglycerol phosphate), EC 4.2.1.20
   C'-(3-Indolyl)-glycerol 3-phosphate → Glyceraldehyde 3-phosphate + Indole  (cytosol)
   Genes: WP_036134952.1

14. Tryptophan synthase (indole), EC 4.2.1.20
   Indole + L-Serine → H2O + L-Tryptophan  (cytosol)
   Genes: WP_084087159.1

15. Phenylalanine transaminase, EC 2.6.1.9
   2-Oxoglutarate + L-Phenylalanine ⇌ L-Glutamate + Phenylpyruvate  (cytosol)
   Genes: WP_036135081.1 or WP_036135548.1 or WP_036137426.1 or WP_036137798.1 or WP_036138247.1 or WP_036140210.1

16. Tyrosine transaminase, EC 2.6.1.1, 2.6.1.5, 2.6.1.57
   2-Oxoglutarate + L-Tyrosine ⇌ 3-(4-Hydroxyphenyl)pyruvate + L-Glutamate  (cytosol)
   Genes: WP_036135081.1 or WP_036137426.1 or WP_036137798.1 or WP_036138247.1 or WP_036140210.1

17. Chorismate mutase, EC 5.4.99.5
   Chorismate → Prephenate  (cytosol)
   Genes: WP_036137423.1 or WP_036139140.1

18. Prephenate dehydrogenase, EC 1.3.1.12
   NAD+ + Prephenate → 3-(4-Hydroxyphenyl)pyruvate + CO2 + NADH  (cytosol)
   Genes: WP_036137429.1 or WP_036139140.1

19. Prephenate dehydratase, EC 4.2.1.91
   H+ + Prephenate → CO2 + H2O + Phenylpyruvate  (cytosol)
   Genes: WP_036137423.1

Genes: WP_036135858.1, WP_036135373.1, WP_036135856.1, WP_036135850.1, WP_036137423.1, WP_036139140.1, WP_052107875.1, WP_036137005.1, WP_036136588.1, WP_036135862.1, WP_036135081.1, WP_036135548.1, WP_036137426.1, WP_036137798.1, WP_036138247.1, WP_036140210.1, WP_036137429.1, WP_052107877.1, WP_036137607.1, WP_036137003.1, WP_036134952.1, WP_084087159.1